Asparagine biosynthesis in Eleftheria terrae P9846-PB

Genome GCF_030419005.1 (Betaproteobacteria); 1 of 2 orthologous groups present.

- AsnB, Asparagine synthetase B (glutamine-hydrolyzing) (COG0367; EC 6.3.5.4): N7L95_RS09325 (WP_301259542.1, 640 aa)
  L-aspartate + L-glutamine + ATP + H2O = L-asparagine + L-glutamate + AMP + diphosphate + H(+)
Not found in this genome: AsnA (COG2502)
